Organism: Rubidibacter lacunae KORDI 51-2. Proteins placed by automatic annotation (unreviewed entries).

Sub-pathway: CO(2) and NH(3) from urea (urease route)
Step 1 of 1: urease (EC 3.5.1.5). Genes: ureA (KR51_00020580, U5DII7), ureB (KR51_00028880, U5DJ87), ureC (KR51_00008150, U5DS37)
  urea + 2 H2O + H(+) = hydrogencarbonate + 2 NH4(+) [RHEA:20557]

Pathway: urea degradation (nitrogen metabolism) in Rubidibacter lacunae KORDI 51-2.
